GMP biosynthesis in Trametes coccinea BRFM310

Class: Purine metabolism. Proteins placed by automatic annotation (unreviewed entries).

Sub-pathway: GMP from XMP (L-Gln route)
Step 1 of 1: GMP synthase (glutamine-hydrolyzing) (EC 6.3.5.2). Genes: PYCCODRAFT_1481941 (A0A1Y2I5L7)
  XMP + L-glutamine + ATP + H2O = GMP + L-glutamate + AMP + diphosphate + 2 H(+) [RHEA:11680]
